EMBL GEMs Sulfitobacter marinus DSM 23422: Glycine and Serine Metabolism
Organism: Sulfitobacter marinus DSM 23422
11 reactions and 11 genes.
The model file names no subsystems; reactions are grouped by the subsystem or pathway that their identifiers have in BiGG, VMH, KEGG or MetaCyc, so a group may be only a fragment of its pathway.

reaction | equation | compartment | EC | gene rule | PMID
D-serine dehydrogenase | NADP+ + D-Serine ⇌ 2-Aminomalonate semialdehyde + H+ + NADPH | cytosol | - | WP_093917551.1 | -
L-serine dehydrogenase | NADP+ + L-Serine ⇌ 2-Aminomalonate semialdehyde + H+ + NADPH | cytosol | 1.1.1.276 | WP_093917551.1 | -
Glycerate kinase | ATP + (R)-Glycerate → D-Glycerate 2-phosphate + ADP + H+ | cytosol | 2.7.1.31 | WP_093917345.1 | -
Phosphoglycerate dehydrogenase | 3-Phospho-D-glycerate + NAD+ → 3-Phosphohydroxypyruvate + H+ + NADH | cytosol | 1.1.1.95 | WP_093914568.1 or WP_093916359.1 | -
Phosphoserine transaminase | 3-Phosphohydroxypyruvate + L-Glutamate → 2-Oxoglutarate + O-Phospho-L-serine | cytosol | 2.6.1.52 | WP_093916360.1 | -
Phosphoserine phosphatase (L-serine) | H2O + O-Phospho-L-serine → Phosphate + L-Serine | cytosol | 3.1.3.3 | WP_093916361.1 | -
Glycine hydroxymethyltransferase, reversible | L-Serine + 5,6,7,8-Tetrahydrofolate ⇌ Glycine + H2O + 5,10-Methylenetetrahydrofolate | cytosol | 2.1.2.1 | WP_093915583.1 | -
Glycine C-acetyltransferase | Acetyl-CoA + Glycine ⇌ L-2-Amino-3-oxobutanoate + CoA | cytosol | 2.3.1.37 | WP_093916355.1 | -
L-serine deaminase | L-Serine → Ammonium + Pyruvate | cytosol | 4.3.1.19 | WP_093914547.1 or WP_093915621.1 | -
D-serine deaminase | D-Serine → Ammonium + Pyruvate | cytosol | 4.3.1.18 | WP_093914547.1 | -
L-threonine dehydrogenase | NAD+ + L-Threonine → L-2-Amino-3-oxobutanoate + H+ + NADH | cytosol | 1.1.1.103 | WP_093916356.1 | -

Genes: WP_093917551.1, WP_093915583.1, WP_093916355.1, WP_093917345.1, WP_093914568.1, WP_093916359.1, WP_093916360.1, WP_093916361.1, WP_093914547.1, WP_093915621.1, WP_093916356.1